# ABC transporters - Pectobacterium araliae
KEGG pathway parl02010
Organism: Pectobacterium araliae (Prokaryotes > Bacteria > Enterobacteria > Pectobacterium)
The steps and any description are KEGG's general ones. This genome's genes are matched to them by orthology.
Only part of this genome's gene assignments is listed here.
Class: Environmental Information Processing > Membrane transport

[Interactions and regulation (reference wiring, genes placed by orthology)]
Sulfate/Thiosulfate is linked to cysT_1/cysT_2 (relation type not given).
Orthophosphate is linked to the complex of pstA_1/pstA_2 + PEC302110_27590 [pstC] (relation type not given).
Nitrate/Nitrite/Cyanate is linked to ntrB (relation type not given).
L-Lysine/L-Arginine/L-Ornithine is linked to hisP (relation type not given).
L-Glutamine is linked to the complex of glnQ + glnP + glnH (relation type not given).
L-Histidine is linked to the complex of hisP + hisJ (relation type not given).
Taurine is linked to tauA (relation type not given).
L-Arginine is linked to artM (relation type not given).
L-Glutamate/L-Aspartate is linked to the complex of PEC302110_11780 [gltJ] + gltK + PEC302110_11790 [gltI] (relation type not given).
Octopine/Nopaline is linked to the complex of nocQ + nocM + nocT (relation type not given).
Spermidine/Putrescine is linked to the complex of potB + potC + potD (relation type not given).
Thiamine is linked to thiQ (relation type not given).
Molybdate is linked to the complex of modF + modA (relation type not given).
Lipoprotein is linked to lolE/lolC (relation type not given).
Putrescine is linked to the complex of potI + potH (relation type not given).
S-Methyl-L-cysteine is linked to PEC302110_01710 [yxeO] (relation type not given).
Lipopolysaccharide is linked to the complex of lptB + lptG + lptF (relation type not given).
Heme is linked to the complex of ccmA + ccmB (relation type not given).
Maltose/Maltodextrin is linked to ugpC (relation type not given).
Betaine/Choline/L-Proline is linked to the complex of choW/proW + choX/proX (relation type not given).
Galactose oligosaccharide/Cyclomaltodextrin/Maltodextrin is linked to ugpC (relation type not given).
L-Valine/L-Leucine/L-Isoleucine is linked to the complex of livF + livG + livH (relation type not given).
Mannitol/D-Sorbitol is linked to ugpC (relation type not given).
D-Methionine is linked to metN (relation type not given).
Urea is linked to the complex of urtE + urtD + urtC + urtB + urtA (relation type not given).
Pectate/D-Galacturonate is linked to PEC302110_19030 [togM] (relation type not given).
Oligopeptide is linked to the complex of PEC302110_20900 [oppF] + oppD + oppC + oppB + oppA_2 (relation type not given).
Dipeptide/Heme/5-Aminolevulinate is linked to the complex of dppD + dppC + dppB (relation type not given).
alpha,alpha-Trehalose/Maltose is linked to ugpC (relation type not given).
Glutathione is linked to the complex of gsiD_1/gsiD_2 + gsiB_1/gsiB_2 (relation type not given).
Fe(III)dicitrate is linked to the complex of fecB + fecE (relation type not given).
Phospholipid is linked to the complex of mlaF + mlaE + mlaC + mlaD + mlaB (relation type not given).
Vitamin B12 is linked to the complex of btuD + btuC + btuF (relation type not given).
Coelichelin/Fe-enterobactin is linked to the complex of fepB + fepD + fepG (relation type not given).
Fe(III)hydroxamate is linked to the complex of fhuD + fhuC (relation type not given).
Zinc cation is linked to the complex of znuC + znuB + znuA (relation type not given).
Fe2+/Manganese is linked to the complex of yfeB + yfeD + yfeC (relation type not given).
L-Arabinose is linked to the complex of araG + araH (relation type not given).
D-Xylose is linked to the complex of gguB + xylF (relation type not given).
sn-Glycerol 3-phosphate is linked to ugpB (relation type not given).

[Genes]
livG (PEC302110_38750): branched-chain amino acid transport system ATP-binding protein [K01995]
livF (PEC302110_38740): branched-chain amino acid transport system ATP-binding protein [K01996]
livH (PEC302110_38770): branched-chain amino acid transport system permease protein [K01997]
choW (PEC302110_17630): glycine betaine/proline transport system permease protein [K02001]
proW (PEC302110_30860): glycine betaine/proline transport system permease protein [K02001]
choX (PEC302110_17670): glycine betaine/proline transport system substrate-binding protein [K02002]
proX (PEC302110_30870): glycine betaine/proline transport system substrate-binding protein [K02002]
modA (PEC302110_12470): molybdate transport system substrate-binding protein [K02020]
PEC302110_27590: ABC transporter permease subunit [K02037]
pstA_1 (PEC302110_27580): phosphate transport system permease protein [K02038]
pstA_2 (PEC302110_40960): phosphate transport system permease protein [K02038]
cysT_1 (PEC302110_07780): sulfate/thiosulfate transport system permease protein [K02046]
cysT_2 (PEC302110_28890): sulfate/thiosulfate transport system permease protein [K02046]
thiQ (PEC302110_05760): thiamine transport system ATP-binding protein [K02062; EC 7.6.2.15]
mlaF (PEC302110_36870): phospholipid/cholesterol/gamma-HCH transport system ATP-binding protein [K02065]
mlaE (PEC302110_36860): phospholipid/cholesterol/gamma-HCH transport system permease protein [K02066]
mlaD (PEC302110_36850): phospholipid/cholesterol/gamma-HCH transport system substrate-binding protein [K02067]
metN (PEC302110_31060): methionine ABC transporter ATP-binding protein MetN [K02071]
ccmA (PEC302110_23340): heme exporter protein A [K02193; EC 7.6.2.5]
ccmB (PEC302110_23330): heme exporter protein B [K02194]
ccmD (PEC302110_23310): heme exporter protein D [K02196]
modF (PEC302110_12440): molybdate transport system ATP-binding protein [K05776]
ugpB (PEC302110_38610): sn-glycerol-3-phosphate ABC transporter substrate-binding protein UgpB [K05813]
btuC (PEC302110_23750): vitamin B12 transport system permease protein [K06073]
btuD (PEC302110_23730): vitamin B12 transport system ATP-binding protein [K06074; EC 7.6.2.8]
rbsD (PEC302110_40580): D-ribose pyranase [K06726; EC 5.4.99.62]
btuF (PEC302110_28950): vitamin B12 transport system substrate-binding protein [K06858]
lptB (PEC302110_36930): lipopolysaccharide export system ATP-binding protein [K06861; EC 7.5.2.5]
lptF (PEC302110_35890): lipopolysaccharide export system permease protein [K07091]
mlaB (PEC302110_36830): phospholipid transport system transporter-binding protein [K07122]
mlaC (PEC302110_36840): phospholipid transport system substrate-binding protein [K07323]
lolE (PEC302110_23810): lipoprotein-releasing system permease protein [K09808]
lolC (PEC302110_23830): lipoprotein-releasing system permease protein [K09808]
ftsX (PEC302110_38830): cell division transport system permease protein [K09811]
ftsE (PEC302110_38840): cell division transport system ATP-binding protein [K09812]
znuA (PEC302110_18270): zinc transport system substrate-binding protein [K09815]
znuB (PEC302110_18250): zinc transport system permease protein [K09816]
znuC (PEC302110_18260): zinc transport system ATP-binding protein [K09817; EC 7.2.2.20]
artM (PEC302110_16930): arginine transport system permease protein [K09998]
PEC302110_11790: amino acid ABC transporter substrate-binding protein [K10001]
gltK (PEC302110_11770): glutamate/aspartate transport system permease protein [K10002]
PEC302110_11780: amino acid ABC transporter permease [K10003]
hisJ (PEC302110_26330): histidine transport system substrate-binding protein [K10014]
hisP (PEC302110_26300): histidine transport system ATP-binding protein [K10017; EC 7.4.2.1]
nocT (PEC302110_02890): octopine/nopaline transport system substrate-binding protein [K10018]
nocM (PEC302110_02910): octopine/nopaline transport system permease protein [K10019]
nocQ (PEC302110_02920): octopine/nopaline transport system permease protein [K10020]
glnH (PEC302110_15930): glutamine transport system substrate-binding protein [K10036]
glnP (PEC302110_15920): glutamine transport system permease protein [K10037]
glnQ (PEC302110_15910): glutamine transport system ATP-binding protein [K10038; EC 7.4.2.1]
ugpC (PEC302110_32720): multiple sugar transport system ATP-binding protein [K10111; EC 7.5.2.-]
PEC302110_19030: sugar ABC transporter permease [K10193]
araH (PEC302110_20250): L-arabinose transport system permease protein [K10538]
araG (PEC302110_20240): L-arabinose transport system ATP-binding protein [K10539; EC 7.5.2.12]
xylF (PEC302110_39700): D-xylose transport system substrate-binding protein [K10543]
gguB (PEC302110_39680): D-xylose transport system permease protein [K10544]
PEC302110_20900: hypothetical protein [K10823]
fhuC (PEC302110_29030): ferric hydroxamate transport system ATP-binding protein [K10829; EC 7.2.2.16]
potD (PEC302110_18580): spermidine/putrescine transport system substrate-binding protein [K11069]
potC (PEC302110_18590): spermidine/putrescine transport system permease protein [K11070]
potB (PEC302110_18600): spermidine/putrescine transport system permease protein [K11071]
potI (PEC302110_16880): putrescine transport system permease protein [K11074]
potH (PEC302110_16870): putrescine transport system permease protein [K11075]
yfeC (PEC302110_19120): manganese/iron transport system permease protein [K11605]
yfeD (PEC302110_19110): manganese/iron transport system permease protein [K11606]
yfeB (PEC302110_19130): manganese/iron transport system ATP-binding protein [K11607]
lptG (PEC302110_35880): lipopolysaccharide export system permease protein [K11720]
urtA (PEC302110_21360): urea transport system substrate-binding protein [K11959]
urtB (PEC302110_21350): urea transport system permease protein [K11960]
urtC (PEC302110_21340): urea transport system permease protein [K11961]
urtD (PEC302110_21330): urea transport system ATP-binding protein [K11962]
urtE (PEC302110_21320): urea transport system ATP-binding protein [K11963]
dppB (PEC302110_00590): dipeptide transport system permease protein [K12369]
dppC (PEC302110_00600): dipeptide transport system permease protein [K12370]
dppD (PEC302110_00610): dipeptide transport system ATP-binding protein [K12371]
gsiB_1 (PEC302110_00720): glutathione transport system substrate-binding protein [K13889]
gsiB_2 (PEC302110_15330): glutathione transport system substrate-binding protein [K13889]
gsiD_1 (PEC302110_00700): glutathione transport system permease protein [K13891]
gsiD_2 (PEC302110_15350): glutathione transport system permease protein [K13891]
yejF (PEC302110_16300): microcin C transport system ATP-binding protein [K13896]
tauA (PEC302110_13730): taurine transport system substrate-binding protein [K15551]
ntrB (PEC302110_25790): nitrate/nitrite transport system permease protein [K15577]
oppA_2 (PEC302110_19760): oligopeptide ABC transporter substrate-binding protein OppA [K15580]
oppB (PEC302110_19770): oligopeptide transport system permease protein [K15581]
oppC (PEC302110_19780): oligopeptide transport system permease protein [K15582]
oppD (PEC302110_19790): oligopeptide transport system ATP-binding protein [K15583]
cydC (PEC302110_17100): ATP-binding cassette, subfamily C, bacterial CydC [K16012]
cydD (PEC302110_17110): ATP-binding cassette, subfamily C, bacterial CydD [K16013]
PEC302110_01710: amino acid ABC transporter ATP-binding protein [K16963]
sapA (PEC302110_22380): cationic peptide transport system substrate-binding protein [K19226]
sapB (PEC302110_22390): cationic peptide transport system permease protein [K19227]
sapC (PEC302110_22400): cationic peptide transport system permease protein [K19228]
sapD (PEC302110_22410): cationic peptide transport system ATP-binding protein [K19229]
sapF (PEC302110_22420): cationic peptide transport system ATP-binding protein [K19230]
PEC302110_28900: sulfate ABC transporter substrate-binding protein [K23163]
fecB (PEC302110_09570): ferric citrate transport system substrate-binding protein [K23181]
fecE (PEC302110_09540): ferric citrate transport system ATP-binding protein [K23184; EC 7.2.2.18]
fepB (PEC302110_29260): ferric enterobactin transport system substrate-binding protein [K23185]
fepD (PEC302110_29280): iron-siderophore transport system permease protein [K23186]
fepG (PEC302110_29290): iron-siderophore transport system permease protein [K23187]
fhuD (PEC302110_29020): ferric hydroxamate transport system substrate-binding protein [K23227]
